D-Amino acid metabolism - Candidatus Saccharimonas aalborgensis
KEGG pathway saal00470
Organism: Candidatus Saccharimonas aalborgensis (Prokaryotes > Bacteria > Bacteria incertae sedis > Saccharimonas)
Projected from a reference pathway through KEGG orthologs, so not all of it need apply to this organism.
Class: Metabolism > Metabolism of other amino acids

[Reactions]
* D-Glutamate => UDP-N-acetylmuramoyl-L-alanyl-D-glutamate. ATP + UDP-N-acetylmuramoyl-L-alanine + D-Glutamate <=> ADP + Orthophosphate + UDP-N-acetylmuramoyl-L-alanyl-D-glutamate (R02783, EC 6.3.2.9). Catalysed by UDP-N-acetylmuramoylalanine--D-glutamate ligase: L336_0766.
* L-Glutamate <=> D-Glutamate (R00260, EC 5.1.1.3). Catalysed by glutamate racemase: L336_0767.
* meso-2,6-Diaminoheptanedioate => L-Lysine. meso-2,6-Diaminoheptanedioate <=> L-Lysine + CO2 (R00451, EC 4.1.1.20). Catalysed by diaminopimelate decarboxylase: L336_0644.
